Cell cycle organisation > mitosis and meiosis > sister chromatid separation > cohesin regulator complex > mitotic-specific Kleisin-type component SCC1
Petunia axillaris, MapMan bin assignment (PLAZA 5.0)

Identifier: 13.3.4.1.3
Parent bin: Cell cycle organisation > mitosis and meiosis > sister chromatid separation > cohesin regulator complex

Genes assigned to this bin (3):
- Peaxi162Scf00058g00049
- Peaxi162Scf00254g00420
- Peaxi162Scf00420g00454
